FoF1-type ATP synthase in Ferriphaselus amnicola OYT1

Genome GCF_000974685.2 (Betaproteobacteria); 8 of 12 orthologous groups present.

- AtpA, FoF1-type ATP synthase, alpha subunit (COG0056; EC 7.1.2.2): OYT1_RS12915 (WP_062626432.1, 513 aa)
- AtpD, FoF1-type ATP synthase, beta subunit (COG0055; EC 7.1.2.2): OYT1_RS12905 (WP_062626434.1, 466 aa)
- AtpG, FoF1-type ATP synthase, gamma subunit (COG0224; EC 7.1.2.2): OYT1_RS12910 (WP_062626433.1, 287 aa)
- AtpH, FoF1-type ATP synthase, delta subunit (COG0712; EC 7.1.2.2): OYT1_RS12920 (WP_062626431.1, 177 aa)
- AtpC, FoF1-type ATP synthase, epsilon subunit (COG0355; EC 7.1.2.2): OYT1_RS12900 (WP_062626435.1, 141 aa)
- AtpB, FoF1-type ATP synthase, membrane subunit a (COG0356; EC 7.1.2.2): OYT1_RS12935 (WP_062626429.1, 267 aa)
- AtpF, FoF1-type ATP synthase, membrane subunit b or b' (COG0711; EC 7.1.2.2): OYT1_RS12925 (WP_062626430.1, 156 aa)
- AtpE, FoF1-type ATP synthase, membrane subunit c/Archaeal/vacuolar-type H+-ATPase, subunit K (COG0636; EC 7.1.2.2): OYT1_RS12930 (WP_035384227.1, 91 aa)
Not found in this genome: AtpI (COG3312), AtpZ (COG5336), Atp1 (COG5756), AtpR (COG5757)
